Organism: Amycolatopsis tolypomycina. Proteins placed by automatic annotation (unreviewed entries).

Sub-pathway: chorismate from D-erythrose 4-phosphate and phosphoenolpyruvate
Step 1 of 7: 3-deoxy-7-phosphoheptulonate synthase (EC 2.5.1.54). Genes: SAMN04489727_0282 (A0A1H4I876), SAMN04489727_3033 (A0A1H4QU85), SAMN04489727_3202 (A0A1H4R8M5)
  D-erythrose 4-phosphate + phosphoenolpyruvate + H2O = 7-phospho-2-dehydro-3-deoxy-D-arabino-heptonate + phosphate [RHEA:14717]
Step 2 of 7: 3-dehydroquinate synthase (EC 4.2.3.4). Genes: aroB (SAMN04489727_3492, A0A1H4RXK1)
  7-phospho-2-dehydro-3-deoxy-D-arabino-heptonate = 3-dehydroquinate + phosphate [RHEA:21968]
Step 3 of 7: 3-dehydroquinate dehydratase (EC 4.2.1.10). Genes: aroQ (SAMN04489727_0314, A0A1H4ILN3), aroQ (SAMN04489727_3493, A0A1H4RXM9)
  3-dehydroquinate = 3-dehydroshikimate + H2O [RHEA:21096]
Step 4 of 7: shikimate dehydrogenase (NADP(+)) (EC 1.1.1.25). Genes: aroE (SAMN04489727_5603, A0A1H4WG96)
  shikimate + NADP(+) = 3-dehydroshikimate + NADPH + H(+) [RHEA:17737]
Step 5 of 7: shikimate kinase (EC 2.7.1.71). Genes: aroK (SAMN04489727_3491, A0A1H4RXC0)
  shikimate + ATP = 3-phosphoshikimate + ADP + H(+) [RHEA:13121]
Step 6 of 7: 3-phosphoshikimate 1-carboxyvinyltransferase (EC 2.5.1.19). Genes: aroA (SAMN04489727_8221, A0A1H5BDX4)
  3-phosphoshikimate + phosphoenolpyruvate = 5-O-(1-carboxyvinyl)-3-phosphoshikimate + phosphate [RHEA:21256]
Step 7 of 7: chorismate synthase (EC 4.2.3.5). Genes: aroC (SAMN04489727_3490, A0A1H4RXC5)
  5-O-(1-carboxyvinyl)-3-phosphoshikimate = chorismate + phosphate [RHEA:21020]

Pathway: chorismate biosynthesis (metabolic intermediate biosynthesis) in Amycolatopsis tolypomycina.
